One subsystem of Path2Models BMID000000141456, a genome-scale metabolic model of Aspergillus clavatus (strain ATCC 1007 / CBS 513.65 / DSM 816 / NCTC 3887 / NRRL 1): 47 reactions and 40 genes.
The model assigns no subsystems; reactions are grouped by the KEGG pathway of their KEGG reaction, so a group may be only a fragment of its pathway. Arrows are two-way because the pipeline did not curate directions.

reaction | equation | compartment | EC | gene rule | PMID
CDP-diacylglycerol:L-serine 3-phosphatidyltransferase | H(+) + CMP + 3-sn-phosphatidyl-L-serine <-> a CDP-diacylglycerol + L-serine | intracellular | 2.7.8.8 | ACLA_052630 | -
CDP-diacylglycerol:myo-inositol 3-phosphatidyltransferase | H(+) + CMP + a 1-phosphatidyl-1D-myo-inositol <-> myo-inositol + a CDP-diacylglycerol | intracellular | 2.7.8.11 | ACLA_019580 | -
CTP:phosphatidate cytidyltransferase | H(+) + diphosphate(3-) + a CDP-diacylglycerol <-> H(+) + a 1,2-diacylglycerol-3-phosphate + CTP(3-) | intracellular | 2.7.7.41 | cds1 [ACLA_027550] | -
1,2-diacyl-sn-glycerol 3-phosphate phosphohydrolase | 1,2-diacyl-sn-glycerol + phosphate <-> a 1,2-diacylglycerol-3-phosphate + H2O | intracellular | 3.1.3.4, 3.1.3.81 | ACLA_020820 or ACLA_040980 | -
acyl-CoA:1-acyl-sn-glycerol-3-phosphate 2-O-acyltransferase | a 1,2-diacylglycerol-3-phosphate + CoA <-> 1-acyl-sn-glycerol 3-phosphate + acyl-CoA | intracellular | 2.3.1.51 | ACLA_047810 or ACLA_080430 or ACLA_095670 | -
acyl-CoA:sn-glycerol-3-phosphate 1-O-acyltransferase | CoA + 1-acyl-sn-glycerol 3-phosphate <-> acyl-CoA + sn-glycerol 3-phosphate(2-) | intracellular | 2.3.1.15 | ACLA_050450 | -
Acyl-CoA:glycerone-phosphate O-acyltransferase | CoA + 1-acylglycerone 3-phosphate <-> acyl-CoA + glycerone phosphate | intracellular | 2.3.1.42 | ACLA_050450 | -
Acyl-CoA:1-acyl-sn-glycero-3-phosphocholine O-acyltransferase | a 1,2-diacyl-sn-glycero-3-phosphocholine + CoA <-> acyl-CoA + 1-acylglycerophosphocholine | intracellular | 2.3.1.23, 2.3.1.51 | ACLA_095670 | -
Phosphatidylcholine 2-acylhydrolase | H(+) + fatty acid anion + 1-acylglycerophosphocholine <-> H(+) + a 1,2-diacyl-sn-glycero-3-phosphocholine + H2O | intracellular | 3.1.1.4 | ACLA_047810 or ACLA_070870 | -
Phosphatidylcholine cholinephosphohydrolase | H(+) + choline phosphate + 1,2-diacyl-sn-glycerol <-> a 1,2-diacyl-sn-glycero-3-phosphocholine + H2O | intracellular | 3.1.4.3 | ACLA_006590 or ACLA_017970 or ACLA_062870 | -
Phosphatidylcholine phosphatidohydrolase | H(+) + a 1,2-diacylglycerol-3-phosphate + choline <-> a 1,2-diacyl-sn-glycero-3-phosphocholine + H2O | intracellular | 3.1.4.4 | pldA [ACLA_007360] or pld3 [ACLA_033640] or pld2 [ACLA_075440] | -
S-Adenosyl-L-methionine:phosphatidyl-N-dimethylethanolamine N-methyltransferase | H(+) + a 1,2-diacyl-sn-glycero-3-phosphocholine + S-adenosyl-L-homocysteine <-> S-adenosyl-L-methionine + phosphatidyl-N,N-dimethylethanolamine | intracellular | 2.1.1.16, 2.1.1.71 | ACLA_026420 | -
S-Adenosyl-L-methionine:phosphatidyl-N-methylethanolamine N-methyltransferase | H(+) + S-adenosyl-L-homocysteine + phosphatidyl-N,N-dimethylethanolamine <-> S-adenosyl-L-methionine + phosphatidyl-N-methylethanolamine | intracellular | 2.1.1.16, 2.1.1.71 | ACLA_026420 | -
S-Adenosyl-L-methionine:phosphatidylethanolamine N-methyltransferase | H(+) + S-adenosyl-L-homocysteine + phosphatidyl-N-methylethanolamine <-> S-adenosyl-L-methionine + sn-glycero-3-phosphoethanolamine zwitterion | intracellular | 2.1.1.17 | ACLA_074940 | -
S-adenosyl-L-methionine:1,2-diacyl-sn-glycerol 3-amino-3-carboxypropyltransferase | H(+) + a diacylglycerolhomoserine + 5'-S-methyl-5'-thioadenosine <-> S-adenosyl-L-methionine + 1,2-diacyl-sn-glycerol | intracellular | - | ACLA_069930 | -
Phosphatidylglycerol cholinephosphohydrolase | H2O + sn-glycerol 3-phosphate(2-) <-> H(+) + 1,2-diacyl-sn-glycerol + sn-glycerol 3-phosphate(2-) | intracellular | 3.1.4.3 | ACLA_006590 or ACLA_017970 or ACLA_062870 | -
Phosphatidylethanolamine ethanolaminephosphohydrolase | H2O + sn-glycero-3-phosphoethanolamine zwitterion <-> phosphoethanolamine + 1,2-diacyl-sn-glycerol | intracellular | 3.1.4.3 | ACLA_006590 or ACLA_017970 or ACLA_062870 | -
CTP:1,2-diacyl-sn-glycerol 3-phosphotransferase | H(+) + a 1,2-diacylglycerol-3-phosphate + CDP <-> 1,2-diacyl-sn-glycerol + CTP(3-) | intracellular | 2.7.1.174 | ACLA_040980 or ACLA_020820 | -
ATP:1,2-diacylglycerol 3-phosphotransferase | H(+) + a 1,2-diacylglycerol-3-phosphate + ADP <-> ATP + 1,2-diacyl-sn-glycerol | intracellular | 2.7.1.107 | ACLA_020820 or ACLA_040980 | -
CTP:choline-phosphate cytidylyltransferase | H(+) + choline phosphate + CTP(3-) <-> H(+) + diphosphate(3-) + CDP-choline(1-) | intracellular | 2.7.7.15 | ACLA_026180 | -
CTP:ethanolamine-phosphate cytidylyltransferase | H(+) + diphosphate(3-) + CDP-ethanolamine(1-) <-> H(+) + phosphoethanolamine + CTP(3-) | intracellular | 2.7.7.14 | ACLA_045220 | -
ATP:ethanolamine O-phosphotransferase | H(+) + phosphoethanolamine + ADP <-> ethanolamine + ATP | intracellular | 2.7.1.82 | ACLA_024090 | -
Phosphatidylethanolamine phosphatidohydrolase | H2O + sn-glycero-3-phosphoethanolamine zwitterion <-> a 1,2-diacylglycerol-3-phosphate + ethanolamine | intracellular | 3.1.4.4 | pldA [ACLA_007360] or pld3 [ACLA_033640] or pld2 [ACLA_075440] | -
sn-Glycero-3-phosphoethanolamine glycerophosphohydrolase | H2O + sn-glycero-3-phosphoethanolamine zwitterion <-> H(+) + ethanolamine + sn-glycerol 3-phosphate(2-) | intracellular | 3.1.4.2, 3.1.4.46 | ACLA_085490 or ACLA_094320 | -
L-1-phosphatidylethanolamine:L-serine phosphatidyltransferase | ethanolamine + 3-sn-phosphatidyl-L-serine <-> sn-glycero-3-phosphoethanolamine zwitterion + L-serine | intracellular | 2.7.8.29 | ACLA_019610 or ACLA_041400 or ACLA_065790 or ACLA_073180 | -
Phosphatidylethanolamine 2-acylhydrolase | H2O + sn-glycero-3-phosphoethanolamine zwitterion <-> H(+) + fatty acid anion + 1-acyl-sn-glycero-3-phosphoethanolamine | intracellular | 3.1.1.4 | ACLA_047810 or ACLA_070870 | -
1-Acyl-sn-glycero-3-phosphoethanolamine aldehydohydrolase | H2O + 1-acyl-sn-glycero-3-phosphoethanolamine <-> H(+) + sn-glycero-3-phosphoethanolamine zwitterion + fatty acid anion | intracellular | 3.1.1.5 | ACLA_042160 or ACLA_048060 or nte1 [ACLA_055880] | -
L-2-Lysophosphatidylethanolamine aldehydohydrolase | H2O + 2-acyl-sn-glycero-3-phosphoethanolamine <-> sn-glycero-3-phosphoethanolamine zwitterion + fatty acid anion | intracellular | 3.1.1.5 | nte1 [ACLA_055880] | -
R02744 | H2O + 2-acylglycerophosphocholine <-> H(+) + L-alpha-glycerophosphocholine + fatty acid anion | intracellular | 3.1.1.5 | nte1 [ACLA_055880] | -
1-Acyl-sn-glycero-3-phosphocholine acylhydrolase | H2O + 1-acylglycerophosphocholine <-> L-alpha-glycerophosphocholine + fatty acid anion | intracellular | 3.1.1.4, 3.1.1.5 | ACLA_042160 or ACLA_048060 or nte1 [ACLA_055880] | -
cardiolipin acylhydrolase | H2O + a cardiolipin <-> H(+) + a monolysocardiolipin + fatty acid anion | intracellular | 3.1.1.- | ACLA_030690 | -
R09037 | CoA + a cardiolipin <-> a monolysocardiolipin + acyl-CoA | intracellular | 2.3.1.- | ACLA_073650 | -
Acyl-CoA:1-acyl-sn-glycero-3-phosphoethanolamine O-acyltransferase | CoA + sn-glycero-3-phosphoethanolamine zwitterion <-> acyl-CoA + 1-acyl-sn-glycero-3-phosphoethanolamine | intracellular | 2.3.1.23, 2.3.1.51 | ACLA_095670 | -
acyl-CoA:1-acyl-sn-glycero-3-phosphoinositol O-acyltransferase | CoA + a 1-phosphatidyl-1D-myo-inositol <-> acyl-CoA + 1-acylglycerophosphoinositol | intracellular | 2.3.1.-, 2.3.1.51 | ACLA_095670 | -
acyl-CoA:1-acyl-sn-glycero-3-phosphoglycerol O-acyltransferase | CoA + sn-glycerol 3-phosphate(2-) <-> acyl-CoA + 1-acyl-sn-glycero-3-phosphoglycerol | intracellular | 2.3.1.-, 2.3.1.51 | ACLA_095670 | -
acyl-CoA:1-acyl-sn-glycero-3-phosphoserine O-acyltransferase | CoA + 3-sn-phosphatidyl-L-serine <-> 1-acyl-sn-glycero-3-phosphoserine + acyl-CoA | intracellular | 2.3.1.-, 2.3.1.51 | ACLA_095670 | -
sn-Glycero-3-phosphocholine glycerophosphohydrolase | H2O + L-alpha-glycerophosphocholine <-> H(+) + sn-glycerol 3-phosphate(2-) + choline | intracellular | 3.1.4.2, 3.1.4.46 | ACLA_085490 or ACLA_094320 | -
ATP:choline phosphotransferase | H(+) + choline phosphate + ADP <-> ATP + choline | intracellular | 2.7.1.32 | ACLA_019410 | -
Phosphocholine phosphohydrolase | H2O + choline phosphate <-> phosphate + choline | intracellular | 2.7.7.15, 3.1.3.75 | ACLA_019410 | -
sn-Glycerol-3-phosphate:NAD+ 2-oxidoreductase | H(+) + NADH(2-) + glycerone phosphate <-> sn-glycerol 3-phosphate(2-) + NAD(+) | intracellular | 1.1.1.261, 1.1.1.8, 1.1.1.94 | ACLA_032280 or ACLA_080090 | -
sn-Glycerol-3-phosphate:(acceptor) 2-oxidoreductase | H(+) + sn-glycerol 3-phosphate(2-) + FAD <-> H(+) + FADH2 + glycerone phosphate | intracellular | 1.1.5.3, 1.1.99.5 | ACLA_026750 | -
CDP-diacylglycerol:sn-glycerol-3-phosphate 3-phosphatidyltransferase | H(+) + CMP + 3-(3-sn-phosphatidyl)-sn-glycerol 1-phosphate <-> a CDP-diacylglycerol + sn-glycerol 3-phosphate(2-) | intracellular | 2.7.8.5 | ACLA_009860 | -
CDP-diacylglycerol:phosphatidylglycerol 3-phosphatidyltransferase | H(+) + CMP + a cardiolipin <-> a CDP-diacylglycerol + sn-glycerol 3-phosphate(2-) | intracellular | 2.7.8.-, 2.7.8.5 | ACLA_096030 | -
R07390 | alditol + a cardiolipin <-> 2 sn-glycerol 3-phosphate(2-) | intracellular | 2.7.8.- | ACLA_096030 | -
Phsophatidyl-L-serine carboxy-lyase | H(+) + 3-sn-phosphatidyl-L-serine <-> CO(2) + sn-glycero-3-phosphoethanolamine zwitterion | intracellular | 4.1.1.65 | ACLA_019610 or ACLA_041400 or ACLA_065790 or ACLA_073180 | -
S-adenosylmethionine:diacylglycerylhomoserine N-methyltransferase (diacylglyceryl-N,N,N-trimethylhomoserine-forming) | 3 H(+) + a diacylglyceryl-N,N,N-trimethylhomoserine + 3 S-adenosyl-L-homocysteine <-> a diacylglycerolhomoserine + 3 S-adenosyl-L-methionine | intracellular | - | ACLA_069930 | -
R02756 | H(+) + 1-acylglycerone 3-phosphate + NADPH <-> 1-acyl-sn-glycerol 3-phosphate + NADP(+) | intracellular | 1.1.1.101 | ACLA_053830 | -

Genes: ACLA_052630, ACLA_020820, ACLA_040980, ACLA_047810, ACLA_080430, ACLA_095670, ACLA_050450, ACLA_019580, ACLA_026180, ACLA_019410, ACLA_045220, ACLA_024090, ACLA_006590, ACLA_017970, ACLA_062870, ACLA_070870, pldA, pld3, pld2, ACLA_085490, ACLA_094320, ACLA_032280, ACLA_080090, ACLA_026750, ACLA_042160, ACLA_048060, nte1, cds1, ACLA_053830, ACLA_019610, ACLA_041400, ACLA_065790, ACLA_073180, ACLA_074940, ACLA_009860, ACLA_096030, ACLA_073650, ACLA_030690, ACLA_069930, ACLA_026420

Subsystem: Glycerophospholipid metabolism